Organism: Roseobacter cerasinus. Proteins placed by automatic annotation (unreviewed entries).

Sub-pathway: phosphatidylglycerol from CDP-diacylglycerol
Step 2 of 2: phosphatidylglycerophosphatase (EC 3.1.3.27). Genes: pgpA (So717_19230, A0A640VRW0)
  a 1,2-diacyl-sn-glycero-3-phospho-(1'-sn-glycero-3'-phosphate) + H2O = a 1,2-diacyl-sn-glycero-3-phospho-(1'-sn-glycerol) + phosphate [RHEA:33751]

Pathway: phosphatidylglycerol biosynthesis (phospholipid metabolism) in Roseobacter cerasinus.
